Organism: Zea mays
Source: MapMan bin assignment (MapMan store resource 537)

Transcriptional co-activator (4):
- LOC100275614 (protein LNK2)
- LOC100276005 (uncharacterized LOC100276005)
- LOC100276227 (Protein LNK1)
- LOC103643041 (protein LNK2)

Factor (4):
LOC100280329, LOC100282994, LOC100283068, LOC109942397

Complex (6):
- LOC100279754 (early flowering 4)
- LOC100284193 (uncharacterized LOC100284193)
- LOC100284666 (protein ELF4-LIKE 4)
- LOC100383534 (uncharacterized LOC100383534)
- LOC103630791 (ELF3-like protein 2)
- LOC109945291 (transcription factor PCL1)

MapMan bin: Multi-process regulation > circadian clock system > evening element regulation
Identifier: 27.1.6
Parent bin: Multi-process regulation > circadian clock system
Child terms with annotated genes: Multi-process regulation > circadian clock system > evening element regulation > transcriptional co-activator (LNK) (4); Multi-process regulation > circadian clock system > evening element regulation > clock factor (REVEILLE) (4); Multi-process regulation > circadian clock system > evening element regulation > Evening Complex (EC) (6)
